Alkane degradation in Phytopseudomonas daroniae

Class: Hydrocarbon metabolism. Proteins placed by automatic annotation (unreviewed entries).

Other members. Genes: DNK06_10450 (A0A4Q9QLM4)
